1-deoxy-D-xylulose 5-phosphate biosynthesis in Rhodovulum euryhalinum

Class: Metabolic intermediate biosynthesis. Proteins placed by automatic annotation (unreviewed entries).

Sub-pathway: 1-deoxy-D-xylulose 5-phosphate from D-glyceraldehyde 3-phosphate and pyruvate
Step 1 of 1: 1-deoxy-D-xylulose-5-phosphate synthase (EC 2.2.1.7). Genes: dxs (EV655_11240, A0A4R2K947), dxs (EV655_102356, A0A4R2KIA4)
  D-glyceraldehyde 3-phosphate + pyruvate + H(+) = 1-deoxy-D-xylulose 5-phosphate + CO2 [RHEA:12605]
